miR-668-3p (seed GUCACUC)
Mus musculus, TargetScanHuman 8.0

Members: mmu-miR-668-3p UGUCACUCGGCUCGGCCCACUACC

Method: default predictions from seed matches in 3' UTRs; a lower score predicts stronger repression; sites lie in this species' sequence aligned to the human 3' UTR, and genes are matched by the human symbol

Cumulative weighted context++ score -0.4 or lower (12):
- Lep (leptin)
- FP15737
- RP11-770J1.4
- Mrm2 (mitochondrial rRNA methyltransferase 2)
- Id4 (inhibitor of DNA binding 4)
- Ccdc83 (coiled-coil domain containing 83)
- Hoxb4 (homeobox B4)
- Wnt8b (WNT family member 8B)
- H3f3b (H3.3 histone B)
- AC174470.1
- Calcoco1 (calcium binding and coiled coil domain 1)
- Ppp1r12c (protein phosphatase 1, regulatory subunit 12C)

Score from -0.4 to -0.2 (25):
- Spred1 (sprouty protein with EVH-1 domain 1, related sequence)
- Phf20l1 (PHD finger protein 20-like 1)
- Triqk (triple QxxK/R motif containing)
- Lrp8 (low density lipoprotein receptor-related protein 8, apolipoprotein e receptor)
- S100pbp (S100P binding protein)
- Cnot4 (CCR4-NOT transcription complex, subunit 4)
- Aptx (aprataxin)
- Cd81 (CD81 antigen)
- Bcl2l13 (BCL2 like 13)
- Nsmf (NMDA receptor synaptonuclear signaling and neuronal migration factor)
- Wnt9a (WNT family member 9A)
- Hnrnpa1 (heterogeneous nuclear ribonucleoprotein A1)
- Smug1 (single-strand selective monofunctional uracil DNA glycosylase)
- Mospd1 (motile sperm domain containing 1)
- CCDC163P
- Prkar1a (protein kinase, cAMP dependent regulatory, type I, alpha)
- Pax5 (paired box 5)
- Zbtb5 (zinc finger and BTB domain containing 5)
- Glcci1 (glucocorticoid induced transcript 1)
- U2af2 (U2 small nuclear ribonucleoprotein auxiliary factor (U2AF) 2)
- Nr6a1 (nuclear receptor subfamily 6, group A, member 1)
- Drc5 (dynein regulatory complex subunit 5)
- Ccdc180 (coiled-coil domain containing 180)
- Lcmt2 (leucine carboxyl methyltransferase 2)
- Pld1 (phospholipase D1)

Score weaker than -0.2, or not scored (85):
Kctd16 Zbtb34 Epha4 Kitl Lpgat1 Gosr1 Ntn1 Armcx3 Scrn1 Camk2g Tead1 Parp2 Phka2 Itpkb Tpd52 Ginm1 Hspa5 Cdh2 Yy1 Cdh4 Paox Nat10 Ranbp3 Fbxo30 Ccdc171
Ypel2 Zfp281 Ralgps1 C15orf32 Camk2n1 Zbtb20 Mtmr3 Tnik Ctnnb1 Fut8 Pimreg Tub Mtch2 Pced1a Nme1 Tprg1 Sel1l Ube2z Mapt Cntn2 Kazald1 Rc3h1 Btg1 Cdk13 Sox4
C1orf95 Cdon Tfrc Ahcy Slc25a37 Pax6 Hemk1 Atp10a Klf3 Stk40 Ptprg Usp37 Bmal2 Psmb5 Tnc Tsga13 Ifnar2 Pdia3 Med1 Syt11 Socs7 Upp2 Wapl Mpi SLC22A9
Mindy2 Zzef1 Gmeb1 Ddx19b Ubxn7 Tut4 AC074091.13 C16orf87 Mapk1 Negr1
